Organism: Arabidopsis thaliana
Source: MapMan bin assignment (Mercator4 X4, Ensembl Plants 39)

SRP19 component (1):
AT1G48160

SRP72 component (1):
- AT1G67650 (SRP72 RNA-binding domain-containing protein)

SRP9 component (1):
- AT3G49100 (Signal recognition particle, SRP9/SRP14 subunit)

SRP14 component (1):
AT2G43640

SRP54 component (3):
AT5G49500 AT1G48900 ATHSRP54A

MapMan bin: Protein translocation > endoplasmic reticulum > co-translational insertion system > SRP (signal recognition particle) complex
Identifier: 23.3.1.1
Parent bin: Protein translocation > endoplasmic reticulum > co-translational insertion system
Child terms with annotated genes: Protein translocation > endoplasmic reticulum > co-translational insertion system > SRP (signal recognition particle) complex > SRP19 component (1); Protein translocation > endoplasmic reticulum > co-translational insertion system > SRP (signal recognition particle) complex > SRP72 component (1); Protein translocation > endoplasmic reticulum > co-translational insertion system > SRP (signal recognition particle) complex > SRP9 component (1); Protein translocation > endoplasmic reticulum > co-translational insertion system > SRP (signal recognition particle) complex > SRP14 component (1); Protein translocation > endoplasmic reticulum > co-translational insertion system > SRP (signal recognition particle) complex > SRP54 component (3)
